Organism: Arcanobacterium haemolyticum DSM 20595. Proteins placed by automatic annotation (unreviewed entries).

Sub-pathway: L-seryl-tRNA(Sec) from L-serine and tRNA(Sec)
Step 1 of 1: serine--tRNA ligase (EC 6.1.1.11). Genes: serS (Arch_1752, D7BLA4)
  tRNA(Sec) + L-serine + ATP = L-seryl-tRNA(Sec) + AMP + diphosphate + H(+) [RHEA:42580]
  tRNA(Ser) + L-serine + ATP = L-seryl-tRNA(Ser) + AMP + diphosphate + H(+) [RHEA:12292]

Pathway: selenocysteinyl-tRNA(Sec) biosynthesis (aminoacyl-trna biosynthesis) in Arcanobacterium haemolyticum DSM 20595.
